Menaquinone biosynthesis in Alloyangia pacifica YSBP01

Genome GCF_003111685.1 (Alphaproteobacteria); 6 of 12 orthologous groups present.

- MenF, Isochorismate synthase (COG1169; EC 5.4.4.2): CEW88_RS14625 (WP_159099618.1, 373 aa)
  chorismate = isochorismate
- MenH, 2-succinyl-6-hydroxy-2,4-cyclohexadiene-1-carboxylate synthase (COG0596; EC 4.2.99.20): CEW88_RS00405 (WP_108964188.1, 332 aa), CEW88_RS04380 (WP_108964856.1, 254 aa), CEW88_RS04590 (WP_108964889.1, 243 aa), CEW88_RS04605 (WP_108964892.1, 235 aa), CEW88_RS08330 (WP_108965853.1, 314 aa), CEW88_RS12005 (WP_108967084.1, 275 aa), CEW88_RS12015 (WP_108967088.1, 262 aa), CEW88_RS12020 (WP_108967090.1, 236 aa), CEW88_RS12955 (WP_108967386.1, 313 aa), CEW88_RS14465 (WP_108968299.1, 256 aa), CEW88_RS20810 (WP_108970274.1, 260 aa), CEW88_RS23455 (WP_108970808.1, 279 aa)
  5-enolpyruvoyl-6-hydroxy-2-succinyl-cyclohex-3-ene-1-carboxylate = (1R,6R)-6-hydroxy-2-succinyl-cyclohexa-2,4-diene-1-carboxylate + pyruvate
- MenE/FadK, O-succinylbenzoic acid-CoA ligase (COG0318; EC 6.2.1.26): CEW88_RS03000 (WP_254694425.1, 622 aa), CEW88_RS07560 (WP_108965606.1, 503 aa), CEW88_RS12035 (WP_108967096.1, 628 aa), CEW88_RS21685 (WP_108970473.1, 544 aa), CEW88_RS23145 (WP_254694592.1, 577 aa), CEW88_RS23280 (WP_108970769.1, 570 aa), CEW88_RS23995 (WP_159099739.1, 384 aa)
  2-succinylbenzoate + ATP + CoA = 2-succinylbenzoyl-CoA + AMP + diphosphate
- FadM, 1,4-dihydroxy-2-naphthoyl-CoA hydrolase (COG0824; EC 3.1.2.28): CEW88_RS01050 (WP_108964295.1, 194 aa), CEW88_RS13325 (WP_108967928.1, 129 aa), CEW88_RS16845 (WP_108969084.1, 145 aa), CEW88_RS18240 (WP_108969508.1, 485 aa), CEW88_RS20215 (WP_108970169.1, 473 aa), CEW88_RS22225 (WP_108970567.1, 139 aa), CEW88_RS22240 (WP_254694581.1, 142 aa)
  1,4-dihydroxy-2-naphthoyl-CoA + H2O = 1,4-dihydroxy-2-naphthoate + CoA + H(+)
- Add, 6-amino-6-deoxyfutalosine deaminase (COG1816; EC 3.5.4.40): CEW88_RS14735 (WP_108968389.1, 340 aa)
  6-amino-6-deoxyfutalosine + H2O + H(+) = futalosine + NH4(+)
- MtnN, Futalosine hydrolase (COG0775; EC 3.2.2.26): CEW88_RS11310 (WP_108966859.1, 494 aa)
  futalosine + H2O = dehypoxanthine futalosine + hypoxanthine
Not found in this genome: MenD (COG1165), MenC (COG1441), MenB (COG0447), MenA (COG1575), MqnA (COG1427), MqnD (COG2107)
